Prephenate biosynthesis in SAR86 cluster bacterium SAR86E

Class: Metabolic intermediate biosynthesis. Proteins placed by automatic annotation (unreviewed entries).

Sub-pathway: prephenate from chorismate
Step 1 of 1: chorismate mutase (EC 5.4.99.5); prephenate dehydratase (EC 4.2.1.51). Genes: pheA (B273_0647, K6G4U4)
  chorismate = prephenate [RHEA:13897]
  prephenate + H(+) = 3-phenylpyruvate + CO2 + H2O [RHEA:21648]
